Lipoic acid metabolism in Vulpes vulpes
Subsystem of 9627 (GEMsforTrophicLevels), a genome-scale metabolic model of Vulpes vulpes. It holds 6 reactions and 3 genes.

reaction | equation | compartment | EC | gene rule | PMID
HMR_6397: Dihydrolipoyl Dehydrogenase | H+ + lipoic acid + NADH ⇌ dihydrolipoate + NAD+ | cytosol | 1.8.1.4 | DLD | -
HMR_6400 | 5 H+ + 7 NADPH + octanoyl-[ACP] + 2 PAPS + 2 SAM → 2 5-deoxyadenosine + 6 H2O + lipoyl-[ACP] + 2 methionine + 7 NADP+ + 2 PAP | cytosol | 2.8.1.8, 2.3.1.181 | LIAS or LIPT2 | -
HMR_6401 | apoA1 + lipoyl-[ACP] → [ACP] + [protein]-N6-(lipoyl)lysine | cytosol | 2.3.1.181 | LIPT2 | -
HMR_6404 | [protein]-N6-(lipoyl)lysine + H+ + NADH ⇌ [protein]-N6-(dihydrolipoyl)lysine + NAD+ | cytosol | 1.8.1.4 | DLD | -
HMR_6402 | apoA1 + octanoyl-[ACP] → [ACP] + [protein]-N6-(octanoyl)lysine | cytosol | 2.3.1.181 | LIPT2 | -
HMR_6403 | [protein]-N6-(octanoyl)lysine + 5 H+ + 7 NADPH + 2 PAPS + 2 SAM → [protein]-N6-(lipoyl)lysine + 2 5-deoxyadenosine + 6 H2O + 2 methionine + 7 NADP+ + 2 PAP | cytosol | 2.8.1.8 | LIAS | -

Genes: DLD, LIAS, LIPT2